Novobiocin biosynthesis - Paraburkholderia hospita
KEGG pathway phs00401
Organism: Paraburkholderia hospita (Prokaryotes > Bacteria > Betaproteobacteria > Paraburkholderia)
Genes are placed on KEGG's reference pathway by orthology. The organism may not use every step.
Class: Metabolism > Biosynthesis of other secondary metabolites

Reactions:
L-Tyrosine <=> 3-(4-Hydroxyphenyl)pyruvate. L-Tyrosine + 2-Oxoglutarate <=> 3-(4-Hydroxyphenyl)pyruvate + L-Glutamate (R00734, EC 2.6.1.1, 2.6.1.57, 2.6.1.9). Catalysed by aspartate aminotransferase: C2L64_20850, C2L64_40670; histidinol-phosphate aminotransferase: C2L64_01740, C2L64_16425, C2L64_04125; aromatic-amino-acid transaminase: C2L64_25695, C2L64_11175.
Prephenate => 3-(4-Hydroxyphenyl)pyruvate. Prephenate + NAD+ <=> 3-(4-Hydroxyphenyl)pyruvate + CO2 + NADH + H+ (R01728, EC 1.3.1.12). Catalysed by prephenate dehydrogenase: C2L64_04130.
